Organism: Achromobacter arsenitoxydans SY8. Proteins placed by automatic annotation (unreviewed entries).

Sub-pathway: L-homocysteine from S-adenosyl-L-homocysteine
Step 1 of 1: adenosylhomocysteinase (EC 3.13.2.1). Genes: ahcY (KYC_20084, H0FB60)
  S-adenosyl-L-homocysteine + H2O = L-homocysteine + adenosine [RHEA:21708]

Pathway: L-homocysteine biosynthesis (amino-acid biosynthesis) in Achromobacter arsenitoxydans SY8.
